Lipid metabolism > fatty acid biosynthesis > plastidial fatty acid synthase (ptFAS) system > ketoacyl-ACP synthase (ptKAS) activities > ketoacyl-ACP synthase I
Punica granatum, MapMan bin assignment (PLAZA 5.0)

Identifier: 5.1.4.2.1
Parent bin: Lipid metabolism > fatty acid biosynthesis > plastidial fatty acid synthase (ptFAS) system > ketoacyl-ACP synthase (ptKAS) activities

Genes assigned to this bin (2):
- PGR031G3230
- PGR083G0995
